Organism: Rickettsia massiliae MTU5. Proteins placed by automatic annotation (unreviewed entries).

Sub-pathway: lipid IV(A) from (3R)-3-hydroxytetradecanoyl-[acyl-carrier-protein] and UDP-N-acetyl-alpha-D-glucosamine
Step 1 of 6: acyl-[acyl-carrier-protein]--UDP-N-acetylglucosamine O-acyltransferase (EC 2.3.1.129). Genes: lpxA (RMA_0006, A8F0C3)
  a (3R)-hydroxyacyl-[ACP] + UDP-N-acetyl-alpha-D-glucosamine = a UDP-3-O-[(3R)-3-hydroxyacyl]-N-acetyl-alpha-D-glucosamine + holo-[ACP] [RHEA:67812]
Step 2 of 6: UDP-3-O-acyl-N-acetylglucosamine deacetylase (EC 3.5.1.108). Genes: lpxC (RMA_0347, A8F116)
  a UDP-3-O-[(3R)-3-hydroxyacyl]-N-acetyl-alpha-D-glucosamine + H2O = a UDP-3-O-[(3R)-3-hydroxyacyl]-alpha-D-glucosamine + acetate [RHEA:67816]

Pathway: lipid IV(A) biosynthesis (glycolipid biosynthesis) in Rickettsia massiliae MTU5.
